# Quorum sensing - Acidianus manzaensis
KEGG pathway aman02024
Organism: Acidianus manzaensis (Prokaryotes > Archaea > Thermoproteota > Acidianus)
Projected from a reference pathway through KEGG orthologs, so not all of it need apply to this organism.
Class: Cellular Processes > Cellular community - prokaryotes

[Genes]
  B6F84_11205: anthranilate synthase component I [K01657; EC 4.1.3.27]
  B6F84_11200: aminodeoxychorismate/anthranilate synthase component II [K01658; EC 4.1.3.27]
  B6F84_05495: AMP-dependent synthetase [K01897; EC 6.2.1.3]
  B6F84_10780: AMP-dependent synthetase [K01897; EC 6.2.1.3]
  B6F84_04675: peptide ABC transporter permease [K02035]
  B6F84_04910: peptide ABC transporter permease [K02035]
  B6F84_05040: cellobiose-binding protein [K02035]
  B6F84_01075: hypothetical protein [K02033]
  B6F84_04905: peptide ABC transporter permease [K02033]
  B6F84_05035: ABC transporter permease [K02033]
  B6F84_01070: hypothetical protein [K02034]
  B6F84_04900: peptide ABC transporter permease [K02034]
  B6F84_05050: peptide ABC transporter permease [K02034]
  B6F84_05145: hypothetical protein [K02034]
  B6F84_04895: peptide ABC transporter ATP-binding protein [K02031]
  B6F84_05030: ABC transporter ATP-binding protein [K02031]
  B6F84_05150: peptide ABC transporter ATP-binding protein [K02031]
  B6F84_07840: preprotein translocase subunit SecY [K03076]
  B6F84_10895: signal recognition particle-docking protein FtsY [K03110]
  B6F84_11570: signal recognition particle protein [K03106; EC 3.6.5.4]
